Betaine biosynthesis via choline pathway in Phyllobacterium endophyticum

Class: Amine and polyamine biosynthesis. Proteins placed by automatic annotation (unreviewed entries).

Sub-pathway: betaine from betaine aldehyde
Step 1 of 1: betaine-aldehyde dehydrogenase (EC 1.2.1.8). Genes: betB (CU100_07075, A0A2P7B1U2)
  betaine aldehyde + NAD(+) + H2O = glycine betaine + NADH + 2 H(+) [RHEA:15305]
Step 1 of 1: betaine-aldehyde dehydrogenase (EC 1.2.1.8); choline dehydrogenase (EC 1.1.99.1). Genes: betA (CU100_07080, A0A2P7B1W1)
  betaine aldehyde + NAD(+) + H2O = glycine betaine + NADH + 2 H(+) [RHEA:15305]
  choline + A = betaine aldehyde + AH2 [RHEA:17433]
